Pathway: FoxO signaling pathway - Bombus terrestris (buff-tailed bumblebee)
KEGG pathway bter04068
Organism: Bombus terrestris (buff-tailed bumblebee) (Eukaryotes > Animals > Insects > Hymenoptera)
Genes are placed on KEGG's reference pathway by orthology. The organism may not use every step.
Class: Environmental Information Processing > Signal transduction

The forkhead box O (FOXO) family of transcription factors regulates the expression of genes in cellular physiological events including apoptosis, cell-cycle control, glucose metabolism, oxidative stress resistance, and longevity. A central regulatory mechanism of FOXO proteins is phosphorylation by the serine-threonine kinase Akt/protein kinase B (Akt/PKB), downstream of phosphatidylinositol 3-kinase (PI3K), in response to insulin or several growth factors. Phosphorylation at three conserved residues results in the export of FOXO proteins from the nucleus to the cytoplasm, thereby decreasing expression of FOXO target genes. In contrast, the stress-activated c-Jun N-terminal kinase (JNK) and the energy sensing AMP-activated protein kinase (AMPK), upon oxidative and nutrient stress stimuli phosphorylate and activate FoxOs. Aside from PKB, JNK and AMPK, FOXOs are regulated by multiple players through several post-translational modifications, including phosphorylation, but also acetylation, methylation and ubiquitylation.

[Interactions and regulation (reference wiring, genes placed by orthology)]
* babo activates Smox.
* ADP activates Lkb1.
* Lkb1 activates AMPKalpha/alc/SNF4Agamma and foxo by phosphorylation.
* AMPKalpha/alc/SNF4Agamma activates foxo by phosphorylation.
* AMP activates Lkb1.
* Med activates Smox.
* bsk activates foxo by phosphorylation.
* nmo inhibits foxo by phosphorylation.
* 100646077 [INS] activates InR-2/100645413 [INSR].
* InR-2/100645413 [INSR] activates chico.
* chico activates Pi3K92E/Pi3K21B.
* Pi3K92E/Pi3K21B activates Phosphatidylinositol-3,4,5-trisphosphate.
* Phosphatidylinositol-3,4,5-trisphosphate activates Pdk1.
* Pdk1 activates IKKbeta and Akt by phosphorylation.
* Akt activates IKKbeta by phosphorylation.
* Akt inhibits foxo by phosphorylation.
* IKKbeta inhibits foxo by phosphorylation.
* IKKbeta inhibits Pten.
* Pten inhibits Phosphatidylinositol-3,4,5-trisphosphate by dephosphorylation.
* homer indirectly activates Pi3K92E/Pi3K21B.
* 100642332 [CSNK1E] activates foxo by phosphorylation.
* 100648398 [P38] activates foxo by phosphorylation.
* 100643829 [CDK2] inhibits foxo by phosphorylation.
* Art1 activates foxo by methylation.
* Usp7 inhibits foxo.
* foxo induces expression of CycB3/105665990 [CCNB2], CycD, CycG, 100643680 [CDKN1B], polo/SAK/100648842 [PLK2], 100649342 [GADD45], BNIP3, Atg12, Atg8a, Cat, Sod2, tefu, 100631088 [pckA] and 100649024 [FBXO25_32].
* Egfr activates drk.
* drk activates Sos.
* Sos activates Ras85D.
* Ras85D activates Raf.
* Raf activates Dsor1 by phosphorylation.
* Dsor1 activates rl by phosphorylation.
* rl inhibits foxo by phosphorylation.

[Genes]
* babo (100643263): TGF-beta receptor type-1 isoform X1 [K04674; EC 2.7.11.30]
* Med (100644192): mothers against decapentaplegic homolog 4 isoform X1 [K04501]
* Smox (100646575): LOW QUALITY PROTEIN: mothers against decapentaplegic homolog 3 [K23605]
* Lkb1 (100647871): serine/threonine-protein kinase STK11 isoform X2 [K07298; EC 2.7.11.1]
* AMPKalpha (100643177): 5'-AMP-activated protein kinase catalytic subunit alpha-2 [K07198; EC 2.7.11.31]
* alc (100649644): 5'-AMP-activated protein kinase subunit beta-1 [K07199]
* SNF4Agamma (100643749): uncharacterized protein LOC100643749 isoform X2 [K07200]
* nmo (100651912): serine/threonine-protein kinase NLK [K04468; EC 2.7.11.24]
* Skp2 (100650657): S-phase kinase-associated protein 2 isoform X1 [K03875]
* 100650829: LOW QUALITY PROTEIN: histone acetyltransferase p300 [K04498; EC 2.3.1.48]
* Sirt1 (100650920): NAD-dependent protein deacetylase sirtuin-1 [K11411; EC 2.3.1.286]
* Usp7 (100650609): ubiquitin carboxyl-terminal hydrolase 7 isoform X1 [K11838; EC 3.4.19.12]
* bsk (100631091): stress-activated protein kinase JNK isoform X3 [K04440; EC 2.7.11.24]
* 100648980: insulin-like growth factor I, juvenile form [K05459]
* 100646077: LIRP isoform X2 [K04526]
* 100645413: insulin-like peptide receptor isoform X2 [K04527; EC 2.7.10.1]
* InR-2 (100650952): insulin-like peptide receptor [K04527; EC 2.7.10.1]
* chico (100644779): insulin receptor substrate 1 isoform X3 [K16172]
* Pi3K92E (100646352): phosphatidylinositol 4,5-bisphosphate 3-kinase catalytic subunit delta isoform [K00922; EC 2.7.1.153]
* Pi3K21B (100643962): uncharacterized protein LOC100643962 isoform X1 [K02649]
* Pdk1 (100644761): 3-phosphoinositide-dependent protein kinase 1 isoform X1 [K06276; EC 2.7.11.1]
* IKKbeta (100642917): inhibitor of nuclear factor kappa-B kinase subunit beta isoform X1 [K07209; EC 2.7.11.10]
* Pten (100643227): phosphatidylinositol 3,4,5-trisphosphate 3-phosphatase and dual-specificity protein phosphatase PTEN isoform X1 [K01110; EC 3.1.3.16, 3.1.3.48, 3.1.3.67]
* Akt (100643457): RAC serine/threonine-protein kinase [K04456; EC 2.7.11.1]
* foxo (100643217): forkhead box protein O [K09408]
* homer (100647328): homer protein homolog 1 isoform X1 [K15010]
* 100642332: casein kinase I isoform X1 [K08960; EC 2.7.11.1]
* Egfr (100645521): epidermal growth factor receptor isoform X1 [K04361; EC 2.7.10.1]
* drk (100650501): protein enhancer of sevenless 2B [K04364]
* Sos (100643983): protein son of sevenless isoform X1 [K03099]
* Ras85D (100644593): ras-like protein 1 [K07827]
* Raf (100645437): raf homolog serine/threonine-protein kinase phl [K04365; EC 2.7.11.1]
* Dsor1 (100649968): dual specificity mitogen-activated protein kinase kinase dSOR1 [K04368; EC 2.7.12.2]
* rl (100651240): mitogen-activated protein kinase 1 [K04371; EC 2.7.11.24]
* 100648398: LOW QUALITY PROTEIN: mitogen-activated protein kinase 14B [K04441; EC 2.7.11.24]
* 100643829: cyclin-dependent kinase 2 [K02206; EC 2.7.11.22]
* Art1 (100644398): protein arginine N-methyltransferase 1 isoform X1 [K11434; EC 2.1.1.319]
* 100650555: fork head domain transcription factor slp1-like [K09385]
* 105665990: G2/mitotic-specific cyclin-B [K21770]
* CycB3 (100647543): LOW QUALITY PROTEIN: G2/mitotic-specific cyclin-B3 [K21771]
* CycD (100642333): G1/S-specific cyclin-D2 [K10151]
* CycG (100652061): cyclin G [K10146]
* 100643680: cyclin-dependent kinase inhibitor 2 isoform X1 [K06624]
* polo (100645092): serine/threonine-protein kinase polo [K06631; EC 2.7.11.21]
* 100648842: serine/threonine-protein kinase PLK1 isoform X1 [K08861; EC 2.7.11.21]
* SAK (100651238): LOW QUALITY PROTEIN: serine/threonine-protein kinase PLK4 [K08863; EC 2.7.11.21]
* 100649342: uncharacterized protein LOC100649342 [K04402]
* BNIP3 (100649035): BCL2/adenovirus E1B 19 kDa protein-interacting protein 3 [K15464]
* Atg12 (100647356): autophagy protein 12-like isoform X1 [K08336]
* Atg8a (100645690): gamma-aminobutyric acid receptor-associated protein [K08341]
* Cat (100651198): catalase isoform X1 [K03781; EC 1.11.1.6]
* Sod2 (105666244): superoxide dismutase [Mn], mitochondrial [K04564; EC 1.15.1.1]
* tefu (100645615): serine-protein kinase ATM isoform X1 [K04728; EC 2.7.11.1]
* 100631088: phosphoenolpyruvate carboxykinase [GTP] [K01596; EC 4.1.1.32]
* 100649024: F-box only protein 32 isoform X1 [K10305]
